Organism: Candida viswanathii. Proteins placed by automatic annotation (unreviewed entries).

Sub-pathway: L-glutamate from 2-oxoglutarate and L-glutamine (NAD(+) route)
Step 1 of 1: glutamate synthase (NADH) (EC 1.4.1.14). Genes: GLT1_0 (Cantr_05493, A0A367XQU7), GLT1_1 (Cantr_08152, A0A367Y4D4)
  2 L-glutamate + NAD(+) = L-glutamine + 2-oxoglutarate + NADH + H(+) [RHEA:13753]

Pathway: L-glutamate biosynthesis via GLT pathway (amino-acid biosynthesis) in Candida viswanathii.
